MapMan bin: RNA biosynthesis > transcriptional regulation > Homeobox  transcription factor superfamily > transcription factor (NDX)
Species: Aegilops tauschii
Database: MapMan bin assignment (PLAZA 5.0)
Identifier: 15.5.3.11
Parent bin: RNA biosynthesis > transcriptional regulation > Homeobox  transcription factor superfamily

Genes assigned to this bin (1):
- AET2Gv21285600
